# Predicted complex PNPLA1-RNF123-UBAC1
Organism: Homo sapiens
Complex Portal accession: CPX-11821

Components:
1. RNF123 (E3 ubiquitin-protein ligase RNF123, UniProt Q5XPI4)
2. PNPLA1 (Omega-hydroxyceramide transacylase, UniProt Q8N8W4)
3. UBAC1 (Ubiquitin-associated domain-containing protein 1, UniProt Q9BSL1)

hu.MAP: huMAP3_05021.1
Evidence: machine learning method evidence used in automatic assertion (ECO:0008004)